Organism: Winogradskyella flava. Proteins placed by automatic annotation (unreviewed entries).

Sub-pathway: CoA from (R)-pantothenate
Step 1 of 5: pantothenate kinase (EC 2.7.1.33). Genes: coaX (H7F21_04950, A0A842IMF9)
  (R)-pantothenate + ATP = (R)-4'-phosphopantothenate + ADP + H(+) [RHEA:16373]
Step 3 of 5: phosphopantothenoylcysteine decarboxylase (EC 4.1.1.36); phosphopantothenate--cysteine ligase (CTP) (EC 6.3.2.5). Genes: coaBC (H7F21_10250, A0A842IUB0)
  N-[(R)-4-phosphopantothenoyl]-L-cysteine + H(+) = (R)-4'-phosphopantetheine + CO2 [RHEA:16793]
  (R)-4'-phosphopantothenate + L-cysteine + CTP = N-[(R)-4-phosphopantothenoyl]-L-cysteine + CMP + diphosphate + H(+) [RHEA:19397]
Step 4 of 5: pantetheine-phosphate adenylyltransferase (EC 2.7.7.3). Genes: coaD (H7F21_06645, A0A842ITN4)
  (R)-4'-phosphopantetheine + ATP + H(+) = 3'-dephospho-CoA + diphosphate [RHEA:19801]
Step 5 of 5: dephospho-CoA kinase (EC 2.7.1.24). Genes: coaE (H7F21_10215, A0A842IVV4)
  3'-dephospho-CoA + ATP = ADP + CoA + H(+) [RHEA:18245]

Pathway: coenzyme A biosynthesis (cofactor biosynthesis) in Winogradskyella flava.
